Neurotrophin signaling pathway - Myotis myotis (greater mouse-eared bat)
KEGG pathway mmyo04722
Organism: Myotis myotis (greater mouse-eared bat) (Eukaryotes > Animals > Mammals > Chiroptera)
Projected from a reference pathway through KEGG orthologs, so not all of it need apply to this organism.
Class: Organismal Systems > Nervous system

Interactions and regulation (reference wiring, genes placed by orthology):
* NGF activates NTRK1 and NGFR by binding.
* NTRK1 activates KIDINS220, SH2B2, SH2B1/SH2B3/118657025 [SH2B1_3], SHC1 group (SHC1, SHC2, SHC3, SHC4, 118669819 [SHC1]) and IRS1 by phosphorylation.
* NTRK1 activates FRS2 and PLCG1/PLCG2.
* NTRK1 binds GRB2, ABL1 and MATK.
* FRS2 binds CRK/CRKL.
* CRK/CRKL binds RAPGEF1.
* RAPGEF1 activates RAP1A/RAP1B.
* RAP1A/RAP1B activates BRAF.
* BRAF activates MAP2K1/MAP2K2.
* MAP2K1/MAP2K2 activates MAPK3/MAPK1 by phosphorylation.
* MAPK3/MAPK1 activates RPS6KA3 group (RPS6KA3, RPS6KA6, RPS6KA2, RPS6KA1) and RPS6KA5 by phosphorylation.
* MAPK3/MAPK1 inhibits HRAS/KRAS/NRAS by phosphorylation.
* HRAS/KRAS/NRAS activates RAF1/BRAF and PIK3R1 group (PIK3R1, PIK3R2, PIK3CB, PIK3CA, PIK3CD, 118675217 [PIK3R1_2_3]).
* HRAS/KRAS/NRAS indirectly activates MAP3K3.
* HRAS/KRAS/NRAS indirectly activates MAPK11/MAPK13/MAPK14 by phosphorylation.
* MAP3K3 activates MAP2K5 by phosphorylation.
* MAP2K5 activates MAPK7 by phosphorylation.
* MAPK7 activates RPS6KA3 group by phosphorylation.
* RPS6KA3 group activates ATF4/118666845 [ATF4] by phosphorylation.
* RPS6KA3 group inhibits HRAS/KRAS/NRAS by phosphorylation.
* ATF4/118666845 [ATF4] induces expression of BCL2.
* RAF1/BRAF activates MAP2K1/MAP2K2 by phosphorylation.
* MAPK11/MAPK13/MAPK14 activates MAPKAPK2 by phosphorylation.
* MAPKAPK2 activates ATF4/118666845 [ATF4].
* PIK3R1 group activates AKT1/AKT2/AKT3 and PDPK1 via Phosphatidylinositol-3,4,5-trisphosphate.
* PDPK1 activates AKT1/AKT2/AKT3.
* AKT1/AKT2/AKT3 indirectly phosphorylates NFKBIB/NFKBIA/NFKBIE.
* AKT1/AKT2/AKT3 inhibits FOXO3, BAD and GSK3B by phosphorylation.
* FOXO3 induces expression of FASLG.
* NFKBIB/NFKBIA/NFKBIE dissociates from NFKB1/RELA.
* RPS6KA5 activates ATF4/118666845 [ATF4] by phosphorylation.
* KIDINS220 binds CRK/CRKL.
* SH2B1/SH2B3/118657025 [SH2B1_3] binds GRB2.
* GRB2 binds SOS2/SOS1 and PTPN11.
* PTPN11 binds PIK3R1 group.
* SOS2/SOS1 activates HRAS/KRAS/NRAS.
* SH2B2 binds GRB2.
* IRS1 activates PIK3R1 group.
* SHC1 group binds GAB1 and GRB2.
* GAB1 binds PIK3R1 group.
* PLCG1/PLCG2 activates PRKCD via Diacylglycerol.
* PLCG1/PLCG2 activates CALM3 group (CALM3, CALML4, CALML6, CALM1, CALM2, 118658241 [CALM], 118664770 [CALM], 118665751 [CALM], 118672571 [CALM], 118677428 [CALM]) via Calcium cation.
* CALM3 group activates CAMK2D group (CAMK2D, CAMK2A, CAMK2B, CAMK2G, CAMK4).
* CAMK2D group indirectly activates ATF4/118666845 [ATF4].
* PRKCD activates MAP2K1/MAP2K2.
* NGFR binds ARHGDIB/ARHGDIG/ARHGDIA, PRDM4, MAGED1, TRAF6, ZNF274, RIPK2, IRAK1 group (IRAK1, IRAK2, IRAK3, IRAK4) and SORT1.
* NGFR inhibits RHOA/118664539 [RHOA].
* NGFR activates CDC42, RAC1 and BEX3.
* NGFR inhibits PIK3R1 group via N-Acylsphingosine.
* ARHGDIB/ARHGDIG/ARHGDIA activates RHOA/118664539 [RHOA].
* TRAF6 ubiquitinates ZNF274.
* TRAF6 activates MAPK9 group (MAPK9, MAPK10, MAPK8, 118652068 [JNK]).
* MAPK9 group activates JUN and TP53.
* TP53 activates BAX.
* BEX3 binds YWHAE.
* RAC1 activates MAP3K1 and MAP3K5.
* MAP3K5 activates MAP2K7.
* MAP2K7 activates MAPK9 group.
* MAP3K1 activates MAP2K7.
* CDC42 activates MAP3K1 and MAP3K5.
* BDNF activates NTRK2 and NGFR by binding.
* NTRK2 activates SH2B2, SH2B1/SH2B3/118657025 [SH2B1_3], SHC1 group and IRS1 by phosphorylation.
* NTRK2 binds GRB2, ABL1 and MATK.
* NTRK2 activates PLCG1/PLCG2.
* NTF4 activates NTRK2 and NGFR by binding.
* NTF3 activates NTRK1, NTRK2, NTRK3 and NGFR by binding.
* NTRK3 activates SH2B2, SH2B1/SH2B3/118657025 [SH2B1_3], SHC1 group and IRS1 by phosphorylation.
* NTRK3 binds GRB2, ABL1 and MATK.
* NTRK3 activates PLCG1/PLCG2.
* TP73 inhibits TP53.
* The complex of IRAK1 group + TRAF6 indirectly activates IKBKB.
* IKBKB phosphorylates NFKBIB/NFKBIA/NFKBIE.

Genes:
* PIK3CB (118668125): phosphatidylinositol 4,5-bisphosphate 3-kinase catalytic subunit beta isoform isoform X1 [K00922; EC 2.7.1.153]
* PIK3CA (118675045): phosphatidylinositol 4,5-bisphosphate 3-kinase catalytic subunit alpha isoform isoform X1 [K00922; EC 2.7.1.153]
* PIK3CD (118677590): phosphatidylinositol 4,5-bisphosphate 3-kinase catalytic subunit delta isoform isoform X1 [K00922; EC 2.7.1.153]
* PLCG1 (118662889): 1-phosphatidylinositol 4,5-bisphosphate phosphodiesterase gamma-1 isoform X1 [K01116; EC 3.1.4.11]
* BAD (118665363): bcl2-associated agonist of cell death [K02158]
* BAX (118655437): apoptosis regulator BAX isoform X1 [K02159]
* BCL2 (118663765): apoptosis regulator Bcl-2 isoform X1 [K02161]
* CALM3 (118652797): calmodulin-3 [K02183]
* CALML4 (118654466): calmodulin-like protein 4 isoform X1 [K02183]
* CALML6 (118655601): calmodulin-like protein 6 [K02183]
* 118658241: neo-calmodulin-like [K02183]
* CALM1 (118659208): calmodulin-1 [K02183]
* 118664770: calmodulin-like protein 5 [K02183]
* 118665751: calmodulin-alpha-like isoform X1 [K02183]
* CALM2 (118669030): calmodulin-2 [K02183]
* 118672571: LOW QUALITY PROTEIN: calmodulin-like protein 3 [K02183]
* 118677428: calmodulin-like [K02183]
* NFKB1 (118671867): nuclear factor NF-kappa-B p105 subunit isoform X1 [K02580]
* NFKBIB (118674217): NF-kappa-B inhibitor beta isoform X1 [K02581]
* NGF (118673575): beta-nerve growth factor [K02582]
* NGFR (118672350): tumor necrosis factor receptor superfamily member 16 [K02583]
* PIK3R1 (118656203): phosphatidylinositol 3-kinase regulatory subunit alpha isoform X1 [K02649]
* PIK3R2 (118657573): phosphatidylinositol 3-kinase regulatory subunit beta isoform X1 [K02649]
* 118675217: phosphatidylinositol 3-kinase regulatory subunit gamma isoform X1 [K02649]
* HRAS (118648965): GTPase HRas isoform X1 [K02833]
* GSK3B (118675932): glycogen synthase kinase-3 beta isoform X1 [K03083; EC 2.7.11.26]
* SOS2 (118654741): son of sevenless homolog 2 isoform X1 [K03099]
* SOS1 (118669078): son of sevenless homolog 1 isoform X1 [K03099]
* TRAF6 (118665127): TNF receptor-associated factor 6 [K03175; EC 2.3.2.27]
* NTRK1 (118673526): high affinity nerve growth factor receptor isoform X1 [K03176; EC 2.7.10.1]
* RAP1A (118672699): Ras-related protein Rap-1A [K04353]
* BDNF (118664943): brain-derived neurotrophic factor isoform X1 [K04355]
* NTF3 (118651861): neurotrophin-3 [K04356]
* NTRK2 (118667416): BDNF/NT-3 growth factors receptor isoform X1 [K04360; EC 2.7.10.1]
* GRB2 (118671153): growth factor receptor-bound protein 2 isoform X1 [K04364]
* BRAF (118666337): serine/threonine-protein kinase B-raf isoform X1 [K04365; EC 2.7.11.1]
* RAF1 (118668076): RAF proto-oncogene serine/threonine-protein kinase isoform X1 [K04366; EC 2.7.11.1]
* MAP2K1 (118654213): dual specificity mitogen-activated protein kinase kinase 1 isoform X1 [K04368; EC 2.7.12.2]
* MAP2K2 (118657986): dual specificity mitogen-activated protein kinase kinase 2 isoform X1 [K04369; EC 2.7.12.2]
* MAPK3 (118656605): mitogen-activated protein kinase 3 [K04371; EC 2.7.11.24]
* MAPK1 (118678650): mitogen-activated protein kinase 1 isoform X1 [K04371; EC 2.7.11.24]
* RPS6KA3 (118653707): ribosomal protein S6 kinase alpha-3 isoform X1 [K04373; EC 2.7.11.1]
* RPS6KA6 (118654110): ribosomal protein S6 kinase alpha-6 isoform X1 [K04373; EC 2.7.11.1]
* RPS6KA2 (118660397): ribosomal protein S6 kinase alpha-2 isoform X1 [K04373; EC 2.7.11.1]
* RPS6KA1 (118675865): ribosomal protein S6 kinase alpha-1 isoform X1 [K04373; EC 2.7.11.1]
* ATF4 (118649462): cyclic AMP-dependent transcription factor ATF-4 [K04374]
* 118666845: cyclic AMP-dependent transcription factor ATF-4-like [K04374]
* FASLG (118673639): tumor necrosis factor ligand superfamily member 6 [K04389]
* RAC1 (118657696): ras-related C3 botulinum toxin substrate 1 isoform X1 [K04392]
* CDC42 (118675144): cell division control protein 42 homolog isoform X1 [K04393]
* MAP3K1 (118656004): mitogen-activated protein kinase kinase kinase 1 isoform X1 [K04416; EC 2.7.11.25]
* MAP3K3 (118671605): mitogen-activated protein kinase kinase kinase 3 isoform X1 [K04421; EC 2.7.11.25]
* MAP3K5 (118659758): mitogen-activated protein kinase kinase kinase 5 isoform X1 [K04426; EC 2.7.11.25]
* MAP2K7 (118659182): dual specificity mitogen-activated protein kinase kinase 7 isoform X1 [K04431; EC 2.7.12.2]
* CRK (118671896): adapter molecule crk isoform X1 [K04438]
* CRKL (118678200): crk-like protein isoform X1 [K04438]
* 118652068: mitogen-activated protein kinase 9-like [K04440; EC 2.7.11.24]
* MAPK9 (118657754): mitogen-activated protein kinase 9 isoform X1 [K04440; EC 2.7.11.24]
* MAPK10 (118670993): mitogen-activated protein kinase 10 isoform X1 [K04440; EC 2.7.11.24]
* MAPK8 (118679322): mitogen-activated protein kinase 8 isoform X1 [K04440; EC 2.7.11.24]
* MAPK11 (118657384): mitogen-activated protein kinase 11 isoform X1 [K04441; EC 2.7.11.24]
* MAPK13 (118660246): mitogen-activated protein kinase 13 [K04441; EC 2.7.11.24]
* MAPK14 (118660247): mitogen-activated protein kinase 14 isoform X1 [K04441; EC 2.7.11.24]
* MAPKAPK2 (118672767): MAP kinase-activated protein kinase 2 [K04443; EC 2.7.11.1]
* RPS6KA5 (118659250): ribosomal protein S6 kinase alpha-5 isoform X1 [K04445; EC 2.7.11.1]
* JUN (118676104): transcription factor AP-1 [K04448]
* TP53 (118672084): cellular tumor antigen p53 isoform X1 [K04451]
* AKT1 (118655031): RAC-alpha serine/threonine-protein kinase isoform X1 [K04456; EC 2.7.11.1]
* AKT2 (118674834): RAC-beta serine/threonine-protein kinase [K04456; EC 2.7.11.1]
* AKT3 (118678909): RAC-gamma serine/threonine-protein kinase isoform X1 [K04456; EC 2.7.11.1]
* MAP2K5 (118654369): dual specificity mitogen-activated protein kinase kinase 5 isoform X1 [K04463; EC 2.7.12.2]
* MAPK7 (118649370): mitogen-activated protein kinase 7 isoform X1 [K04464; EC 2.7.11.24]
* PSEN1 (118657710): presenilin-1 isoform X1 [K04505; EC 3.4.23.-]
* 118664539: transforming protein RhoA-like isoform X1 [K04513]
* RHOA (118668483): transforming protein RhoA [K04513]
* CAMK2D (118652970): calcium/calmodulin-dependent protein kinase type II subunit delta isoform X1 [K04515; EC 2.7.11.17]
* CAMK2A (118658714): calcium/calmodulin-dependent protein kinase type II subunit alpha isoform X1 [K04515; EC 2.7.11.17]
* CAMK2B (118665863): calcium/calmodulin-dependent protein kinase type II subunit beta isoform X1 [K04515; EC 2.7.11.17]
* CAMK2G (118670159): calcium/calmodulin-dependent protein kinase type II subunit gamma isoform X1 [K04515; EC 2.7.11.17]
* PSEN2 (118678803): presenilin-2 isoform X1 [K04522; EC 3.4.23.-]
* IRAK1 (118654047): interleukin-1 receptor-associated kinase 1 isoform X1 [K04730; EC 2.7.11.1]
* IRAK2 (118668055): LOW QUALITY PROTEIN: interleukin-1 receptor-associated kinase-like 2 [K04731; EC 2.7.11.1]
* IRAK3 (118651300): interleukin-1 receptor-associated kinase 3 isoform X1 [K04732; EC 2.7.11.1]
* IRAK4 (118649743): interleukin-1 receptor-associated kinase 4 isoform X1 [K04733; EC 2.7.11.1]
* NFKBIA (118677878): NF-kappa-B inhibitor alpha [K04734]
* RELA (118665292): transcription factor p65 [K04735]
* NTRK3 (118679277): NT-3 growth factor receptor isoform X1 [K05101; EC 2.7.10.1]
* PLCG2 (118674206): 1-phosphatidylinositol 4,5-bisphosphate phosphodiesterase gamma-2 isoform X1 [K05859; EC 3.1.4.11]
* CAMK4 (118656630): calcium/calmodulin-dependent protein kinase type IV [K05869; EC 2.7.11.17]
* NFKBIE (118659880): NF-kappa-B inhibitor epsilon [K05872]
* PRKCD (118667983): protein kinase C delta type isoform X1 [K06068; EC 2.7.11.13]
* PDPK1 (118656443): 3-phosphoinositide-dependent protein kinase 1 isoform X1 [K06276; EC 2.7.11.1]
* RAPGEF1 (118666938): rap guanine nucleotide exchange factor 1 isoform X1 [K06277]
* 118669819: SHC-transforming protein 1 [K06279]
* SHC1 (118672782): SHC-transforming protein 1 isoform X1 [K06279]
* ABL1 (118666952): tyrosine-protein kinase ABL1 isoform X1 [K06619; EC 2.7.10.2]
* YWHAE (118671895): 14-3-3 protein epsilon isoform X1 [K06630]
* SH2B2 (118656699): SH2B adapter protein 2 isoform X1 [K07193]
* IKBKB (118650776): inhibitor of nuclear factor kappa-B kinase subunit beta isoform X1 [K07209; EC 2.7.11.10]
* PTPN11 (118678341): tyrosine-protein phosphatase non-receptor type 11 isoform X1 [K07293; EC 3.1.3.48]
* KRAS (118649554): GTPase KRas isoform X1 [K07827]
* NRAS (118672986): GTPase NRas [K07828]
* RAP1B (118651809): ras-related protein Rap-1b isoform X1 [K07836]
* RIPK2 (118670470): receptor-interacting serine/threonine-protein kinase 2 isoform X1 [K08846; EC 2.7.11.1]
* MATK (118659096): megakaryocyte-associated tyrosine-protein kinase isoform X1 [K08888; EC 2.7.10.2]
* FOXO3 (118659794): forkhead box protein O3 [K09408]
* GAB1 (118659207): GRB2-associated-binding protein 1 isoform X1 [K09593]
* TP73 (118675358): tumor protein p73 isoform X1 [K10148]
* SORT1 (118673773): sortilin [K12388]
* NTF4 (118655444): neurotrophin-4 [K12457]
* ZNF274 (118657449): neurotrophin receptor-interacting factor homolog [K12458]
* SH2B1 (118652867): SH2B adaptor protein 1/3 [K12459]
* 118657025: SH2B adaptor protein 1/3 [K12459]
* SH2B3 (118678323): SH2B adaptor protein 1/3 [K12459]
* KIDINS220 (118669305): ankyrin repeat-rich membrane spanning protein [K12460]
* FRS2 (118650140): fibroblast growth factor receptor substrate 2 [K12461]
* ARHGDIB (118650238): rho GDP-dissociation inhibitor 2 isoform X1 [K12462]
* ARHGDIG (118652851): rho GDP-dissociation inhibitor 3 isoform X1 [K12462]
* ARHGDIA (118671663): rho GDP-dissociation inhibitor 1 [K12462]
* PRDM4 (118650854): PR domain zinc finger protein 4 isoform X1 [K12463; EC 2.1.1.-]
* MAGED1 (118654511): melanoma-associated antigen D1 [K12464]
* BEX3 (118654504): protein BEX3 [K12465]
* IRS1 (118661524): insulin receptor substrate 1 [K16172]
* SHC2 (118659254): SHC-transforming protein 2 [K17447]
* SHC3 (118652528): SHC-transforming protein 3 isoform X1 [K17448]
* SHC4 (118651538): SHC-transforming protein 4 [K17449]
